DNA replication - Nocardia cyriacigeorgica
KEGG pathway ncy03030
Organism: Nocardia cyriacigeorgica (Prokaryotes > Bacteria > Actinomycetota > Nocardia)
The steps and any description are KEGG's general ones. This genome's genes are matched to them by orthology.
Class: Genetic Information Processing > Replication and repair

A complex network of interacting proteins and enzymes is required for DNA replication. Generally, DNA replication follows a multistep enzymatic pathway. At the DNA replication fork, a DNA helicase (DnaB or MCM complex) precedes the DNA synthetic machinery and unwinds the duplex parental DNA in cooperation with the SSB or RPA. On the leading strand, replication occurs continuously in a 5 to 3 direction, whereas on the lagging strand, DNA replication occurs discontinuously by synthesis and joining of short Okazaki fragments. In prokaryotes, the leading strand replication apparatus consists of a DNA polymerase (pol III core), a sliding clamp (beta), and a clamp loader (gamma delta complex). The DNA primase (DnaG) is needed to form RNA primers. Normally, during replication of the lagging-strand DNA template, an RNA primer is removed either by an RNase H or by the 5 to 3 exonuclease activity of DNA pol I, and the DNA ligase joins the Okazaki fragments. In eukaryotes, three DNA polymerases (alpha, delta, and epsilon) have been identified. DNA primase forms a permanent complex with DNA polymerase alpha. PCNA and RFC function as a clamp and a clamp loader. FEN 1 and RNase H1 remove the RNA from the Okazaki fragments and DNA ligase I joins the DNA.

## Genes
* polC (NOCYR_1774): DNA polymerase III epsilon subunit and related 3'-5' exonucleases [K02342; EC 2.7.7.7]
* NOCYR_1838: DNA-directed DNA polymerase [K02342; EC 2.7.7.7]
* dnaE (NOCYR_1915): DNA polymerase III subunit alpha [K02337; EC 2.7.7.7]
* NOCYR_0264: putative DNA polymerase III gamma subunit [K02343; EC 2.7.7.7]
* NOCYR_0362: putative DNA polymerase III subunit delta' [K02341; EC 2.7.7.7]
* NOCYR_1453: DNA polymerase III, delta subunit [K02340; EC 2.7.7.7]
* dnaN (NOCYR_0002): DNA polymerase III subunit beta [K02338; EC 2.7.7.7]
* NOCYR_1644: putative transcriptional regulator [K02338; EC 2.7.7.7]
* dnaB (NOCYR_5468): Replicative DNA helicase [K02314; EC 5.6.2.3]
* dnaG (NOCYR_1530): DNA primase [K02316; EC 2.7.7.101]
* NOCYR_1315: Single-strand DNA binding protein (modular protein) [K03111]
* ssb (NOCYR_2860): Single-stranded DNA-binding protein (SSB) (Helix-destabilizing protein) [K03111]
* ssb (NOCYR_5471): single-strand DNA-binding protein [K03111]
* rnhA (NOCYR_1639): Ribonuclease H [K03469; EC 3.1.26.4]
* NOCYR_5521: putative RNase HI [K03469; EC 3.1.26.4]
* NOCYR_1699: Putative phosphoglycerate mutase [K22316; EC 3.1.26.4, 3.1.3.73]
* rnhB (NOCYR_3859): Ribonuclease HII (RNase HII) [K03470; EC 3.1.26.4]
* polA (NOCYR_2089): DNA polymerase I [K02335; EC 2.7.7.7]
* ligA (NOCYR_3998): DNA ligase [K01972; EC 6.5.1.2]
